Organism: Davidia involucrata
Source: MapMan bin assignment (PLAZA 5.0)

Genes assigned to this bin (1):
- Dinv17267

MapMan bin: Lipid metabolism > lipid trafficking > endoplasmic reticulum-plastid lipid transfer > phospholipid transverse translocation > phospholipid scramblase
Identifier: 5.8.2.1.2
Parent bin: Lipid metabolism > lipid trafficking > endoplasmic reticulum-plastid lipid transfer > phospholipid transverse translocation
